889287 targets
Arabidopsis lyrata, PlantRegMap

Method: promoter scan with the factor's binding motif, no further support

Genes with the motif in their promoter (680):
330612, 478603, 915786, 338947, 474855, 945643, 337919, 947059, 943016, 488958, 887923, 939202, 943018, 952521, 487335, 922435, 480558, 946890, 925083, 889426, 328588, 487465, 490074, 925926, 943386,
477180, 918637, 907929, 484379, 941784, 926196, 896359, 320424, 942545, 926439, 934420, 483950, 930435, 932406, 923168, 939663, 473274, 913344, 929919, 494337, 317898, 937169, 914834, 478973, 898752,
895796, 949615, 470810, 482857, 890515, 951178, 897116, 484606, 318190, 483165, 475065, 891028, 475586, 484746, 894935, 320646, 891115, 484947, 933050, 932789, 894757, 892456, 909682, 922465, 320059,
496203, 914615, 479996, 951664, 900254, 948060, 947867, 472789, 911261, 342282, 487806, 488193, 942048, 490013, 951776, 927998, 323380, 477346, 930412, 945879, 496863, 926422, 919443, 470604, 471458,
495905, 485262, 492269, 949822, 353787, 902410, 487833, 476548, 482719, 354569, 472615, 933837, 926423, 494346, 341304, 935759, 492214, 940549, 484637, 476238, 936721, 472311, 928877, 476725, 907898,
484223, 346730, 913766, 486718, 489456, 490182, 927779, 904015, 480001, 318392, 349656, 900654, 931076, 949114, 891488, 932982, 952170, 952184, 912356, 349233, 497391, 355133, 925942, 893017, 470837,
931409, 929176, 912350, 928500, 926128, 927433, 941803, 476922, 894414, 485838, 940588, 922306, 908730, 479067, 489351, 908243, 341690, 930696, 478226, 900122, 494311, 359033, 479485, 493153, 473141,
325212, 479367, 311676, 918805, 475602, 927733, 924719, 321537, 931834, 922550, 492682, 937227, 329010, 947013, 942110, 952586, 471237, 487834, 900120, 487046, 946278, 470140, 917959, 479138, 943017,
907056, 482767, 489269, 340841, 900537, 951834, 354185, 358659, 470881, 948048, 935757, 485791, 896474, 933560, 943829, 491623, 947750, 343503, 486115, 473173, 470444, 942129, 490110, 928781, 939938,
476789, 485794, 495082, 932320, 482874, 931957, 480865, 479995, 347985, 931421, 924516, 905412, 489496, 926073, 471471, 944925, 938128, 930567, 914379, 895109, 494275, 478997, 324953, 930281, 491865,
474571, 951560, 939415, 496872, 942536, 494684, 356853, 922711, 494314, 472262, 945138, 930779, 940326, 925053, 923008, 914699, 892004, 345842, 472263, 475563, 934502, 947657, 490886, 485080, 905626,
480659, 314644, 930450, 912815, 334364, 925925, 900594, 951815, 323061, 355629, 949561, 930559, 323063, 480913, 347325, 491840, 481264, 491944, 946644, 929147, 947860, 486630, 357912, 478202, 890769,
934879, 481239, 899746, 353788, 951802, 355897, 487165, 914558, 928878, 481321, 938681, 472010, 933817, 491939, 940223, 493628, 891601, 491809, 902826, 941700, 887847, 922951, 470522, 472349, 319921,
334016, 494279, 313077, 331395, 894157, 471394, 907442, 900570, 486110, 347555, 481044, 476239, 947562, 337336, 487186, 905449, 484305, 321255, 488347, 486815, 495055, 475654, 946182, 323436, 476834,
934439, 480954, 338919, 947496, 474955, 471467, 351538, 485308, 489630, 492476, 490852, 484159, 931794, 346169, 939408, 929907, 914546, 489300, 945917, 940349, 934018, 887401, 926418, 924638, 900016,
495046, 933215, 357219, 900450, 348453, 487791, 915603, 951429, 928422, 485191, 913423, 343582, 950835, 471431, 473408, 937586, 923384, 314259, 335467, 933952, 485131, 950326, 491073, 933989, 487936,
487805, 925982, 932108, 342884, 939360, 496780, 488267, 471163, 476224, 922626, 346243, 488225, 481262, 941786, 346472, 475629, 939414, 488797, 895126, 948101, 888531, 926419, 927010, 887977, 949259,
931964, 330505, 941373, 470811, 897167, 943476, 904328, 948943, 343509, 497170, 905663, 478449, 478899, 952185, 934539, 930001, 488223, 949697, 891081, 934795, 474954, 482349, 909036, 491157, 487211,
934819, 907445, 908020, 933396, 478119, 492872, 493128, 496562, 949173, 932028, 480432, 489923, 927069, 318670, 335387, 935315, 314206, 913868, 481157, 921192, 493566, 898329, 471447, 946222, 947079,
935058, 945678, 952623, 472171, 473514, 935977, 912713, 949056, 950088, 949587, 919192, 901326, 487667, 922132, 891956, 487556, 896356, 481221, 472352, 898662, 941785, 484659, 905989, 949064, 924936,
491300, 316871, 497387, 487673, 495760, 494455, 482607, 895565, 922353, 474809, 897887, 947866, 922010, 920743, 480557, 496094, 890219, 323077, 911955, 897251, 497008, 496774, 898845, 485129, 909539,
917142, 887959, 486181, 909878, 949105, 312807, 486779, 950400, 476104, 932829, 926438, 907524, 930518, 914471, 478225, 929320, 932826, 471451, 479744, 932726, 927655, 919332, 945849, 480402, 917052,
346595, 927338, 900293, 331329, 477431, 327454, 913716, 913552, 492950, 471164, 319526, 490719, 940881, 470386, 950784, 943398, 940670, 318899, 497432, 472780, 487542, 319762, 339498, 945284, 939997,
353897, 939954, 897462, 495081, 922564, 496379, 940514, 940758, 349378, 354574, 472312, 946223, 922977, 490565, 470434, 888921, 359094, 352229, 910584, 915048, 347939, 928901, 916047, 934391, 483027,
947206, 485221, 932137, 484401, 484153, 480767, 320698, 947990, 927231, 889484, 323341, 891177, 930649, 948102, 898751, 934787, 922061, 490781, 933309, 924414, 487818, 489119, 939716, 915316, 328146,
945132, 338203, 942741, 943358, 933875, 483031, 487944, 930934, 311464, 489131, 914129, 470058, 355570, 477358, 471949, 940706, 495073, 914329, 922190, 484935, 337888, 348799, 471351, 938264, 350576,
489694, 347067, 488229, 496842, 479732, 921924, 949461, 894802, 930465, 481016, 476598, 315476, 946646, 907820, 331078, 311711, 920897, 940335, 471492, 482495, 472691, 321803, 486449, 356657, 492902,
470268, 899542, 887514, 493171, 897270
